Pathway: Ribosome - Lentilactobacillus hilgardii
KEGG pathway lhil03010
Organism: Lentilactobacillus hilgardii (Prokaryotes > Bacteria > Bacilli > Lentilactobacillus)
Projected from a reference pathway through KEGG orthologs, so not all of it need apply to this organism.
Class: Genetic Information Processing > Translation

Genes
  rps1 (G8J22_01406): 30S ribosomal protein S1 [K02945]
  rpsB (G8J22_01255): 30S ribosomal protein S2 [K02967]
  rpsC (G8J22_02010): 30S ribosomal protein S3 [K02982]
  rpsD (G8J22_01177): 30S ribosomal protein S4 [K02986]
  rpsE (G8J22_02000): 30S ribosomal protein S5 [K02988]
  rpsF (G8J22_00008): 30S ribosomal protein S6 [K02990]
  rpsG (G8J22_02019): 30S ribosomal protein S7 [K02992]
  rpsH (G8J22_02003): 30S ribosomal protein S8 [K02994]
  rpsI (G8J22_01985): 30S ribosomal protein S9 [K02996]
  rpsJ (G8J22_02017): 30S ribosomal protein S10 [K02946]
  rpsK (G8J22_01993): 30S ribosomal protein S11 [K02948]
  rpsL (G8J22_02020): 30S ribosomal protein S12 [K02950]
  rpsM (G8J22_01994): 30S ribosomal protein S13 [K02952]
  rpsN2 (G8J22_02717): Alternate 30S ribosomal protein S14 [K02954]
  rpsO (G8J22_01014): 30S ribosomal protein S15 [K02956]
  rpsP (G8J22_01534): 30S ribosomal protein S16 [K02959]
  rpsQ (G8J22_02007): 30S ribosomal protein S17 [K02961]
  rpsR (G8J22_00010): 30S ribosomal protein S18 [K02963]
  rpsS (G8J22_02012): 30S ribosomal protein S19 [K02965]
  rpsT (G8J22_01013): 30S ribosomal protein S20 [K02968]
  rpsU (G8J22_01376): 30S ribosomal protein S21 [K02970]
  rplA (G8J22_01795): 50S ribosomal protein L1 [K02863]
  rplB (G8J22_02013): 50S ribosomal protein L2 [K02886]
  rplC (G8J22_02016): 50S ribosomal protein L3 [K02906]
  rplD (G8J22_02015): 50S ribosomal protein L4 [K02926]
  rplE (G8J22_02004): 50S ribosomal protein L5 [K02931]
  rplF (G8J22_02002): 50S ribosomal protein L6 [K02933]
  rplL (G8J22_01793): 50S ribosomal protein L7/L12 [K02935]
  rplI (G8J22_00012): 50S ribosomal protein L9 [K02939]
  rplJ (G8J22_01794): 50S ribosomal protein L10 [K02864]
  rplK (G8J22_01796): 50S ribosomal protein L11 [K02867]
  rplM (G8J22_01986): 50S ribosomal protein L13 [K02871]
  rplN (G8J22_02006): 50S ribosomal protein L14 [K02874]
  rplO (G8J22_01998): 50S ribosomal protein L15 [K02876]
  rplP (G8J22_02009): 50S ribosomal protein L16 [K02878]
  rplQ (G8J22_01991): 50S ribosomal protein L17 [K02879]
  rplR (G8J22_02001): 50S ribosomal protein L18 [K02881]
  rplS (G8J22_01530): 50S ribosomal protein L19 [K02884]
  rplT (G8J22_01614): 50S ribosomal protein L20 [K02887]
  rplU (G8J22_01571): 50S ribosomal protein L21 [K02888]
  rplV (G8J22_02011): 50S ribosomal protein L22 [K02890]
  rplW (G8J22_02014): 50S ribosomal protein L23 [K02892]
  rplX (G8J22_02005): 50S ribosomal protein L24 [K02895]
  rpmA (G8J22_01569): 50S ribosomal protein L27 [K02899]
  rpmB (G8J22_01545): 50S ribosomal protein L28 [K02902]
  rpmC (G8J22_02008): 50S ribosomal protein L29 [K02904]
  rpmD (G8J22_01999): 50S ribosomal protein L30 [K02907]
  rpmE2 (G8J22_01874): 50S ribosomal protein L31 type B [K02909]
  rpmF (G8J22_01604): 50S ribosomal protein L32 [K02911]
  rpmGA (G8J22_01587): 50S ribosomal protein L33 1 [K02913]
  rpmG3 (G8J22_01800): 50S ribosomal protein L33 3 [K02913]
  rpmH (G8J22_02783): 50S ribosomal protein L34 [K02914]
  rpmI (G8J22_01615): 50S ribosomal protein L35 [K02916]
  G8J22_01039: 16S ribosomal RNA [K01977]
  G8J22_02540: 16S ribosomal RNA [K01977]
  G8J22_00903: 16S ribosomal RNA [K01977]
  G8J22_01916: 16S ribosomal RNA [K01977]
  G8J22_01849: 16S ribosomal RNA [K01977]
  G8J22_01848: 23S ribosomal RNA [K01980]
  G8J22_02539: 23S ribosomal RNA [K01980]
  G8J22_01042: 23S ribosomal RNA [K01980]
  G8J22_01915: 23S ribosomal RNA [K01980]
  G8J22_00906: 23S ribosomal RNA [K01980]
  G8J22_01914: 5S ribosomal RNA [K01985]
  G8J22_00907: 5S ribosomal RNA [K01985]
  G8J22_02538: 5S ribosomal RNA [K01985]
  G8J22_01847: 5S ribosomal RNA [K01985]
  G8J22_01043: 5S ribosomal RNA [K01985]
